Starch and sucrose metabolism in Paeniclostridium sordellii SSCC42239
Subsystem of AGORA2 Paeniclostridium sordellii SSCC42239, a genome-scale metabolic model of Paeniclostridium sordellii SSCC42239, version 2.01. It holds 4 reactions and 5 genes.
Reactions are grouped by the subsystem they have in other AGORA2 strains.

1. glycogen synthase (ADPGlc), EC 2.4.1.21
   ADP alpha-D-glucoside(2-) → ADP + Glycogen + H+  (cytoplasm)
   Genes: Paeniclostridium_sordellii_SSCC42239__.RAST.CDS.3190
   MetaNetX MNXR80378

2. glycogen phosphorylase
   Glycogen + phosphate → D-Glucose 1-phosphate  (cytoplasm)
   Genes: Paeniclostridium_sordellii_SSCC42239__.RAST.CDS.3189
   MetaNetX MNXR93939

3. Alpha-Glucosidase, EC 3.2.1.20
   H2O + Maltose → 2 D-glucose  (cytoplasm)
   Genes: Paeniclostridium_sordellii_SSCC42239__.RAST.CDS.1189
   KEGG R00028; MetaNetX MNXR101350

4. maltose O-acetyltransferase, EC 2.3.1.79
   Acetyl-CoA + Maltose ⇌ Acetyl-maltose + CoA  (cytoplasm)
   Genes: Paeniclostridium_sordellii_SSCC42239__.RAST.CDS.1275 or Paeniclostridium_sordellii_SSCC42239__.RAST.CDS.1188
   MetaNetX MNXR3392

Genes: Paeniclostridium_sordellii_SSCC42239__.RAST.CDS.3189, Paeniclostridium_sordellii_SSCC42239__.RAST.CDS.3190, Paeniclostridium_sordellii_SSCC42239__.RAST.CDS.1189, Paeniclostridium_sordellii_SSCC42239__.RAST.CDS.1275, Paeniclostridium_sordellii_SSCC42239__.RAST.CDS.1188